MapMan bin: Protein modification > phosphorylation > TKL protein kinase superfamily > LRR-X protein kinase families > protein kinase (LRR-Xb)
Species: Anthoceros agrestis
Database: MapMan bin assignment (PLAZA 5.0)
Identifier: 18.4.1.10.2
Parent bin: Protein modification > phosphorylation > TKL protein kinase superfamily > LRR-X protein kinase families

Genes assigned to this bin (2):
- AagrBONN_evm.TU.Sc2ySwM_344.3189
- AagrBONN_evm.TU.Sc2ySwM_368.2864
